Lysine metabolism in Roseivivax isoporae LMG 25204
Subsystem of EMBL GEMs Roseivivax isoporae LMG 25204, a genome-scale metabolic model of Roseivivax isoporae LMG 25204. It holds 17 reactions and 10 genes.
The model file names no subsystems; reactions are grouped by the subsystem or pathway that their identifiers have in BiGG, VMH, KEGG or MetaCyc, so a group may be only a fragment of its pathway.

1. Lysine oxygenase, EC 1.13.12.2
   L-Lysine + O2 -> CO2 + H+ + H2O + 5-Aminopentanamide  (cytosol)
   Genes: WP_043774291.1

2. APENTAMAH, EC 3.5.1.30
   H2O + 5-Aminopentanamide -> 5-Aminopentanoate + Ammonia  (cytosol)

3. 5-aminopentanoate:2-oxoglutarate aminotransferase, EC 2.6.1.48
   2-Oxoglutarate + 5-Aminopentanoate <-> L-Glutamate + 5-Oxopentanoate  (cytosol)

4. 2 aminoadipate transaminase, EC 2.6.1.39
   L-Glutamate + 2 Oxoadipate <-> 2-Oxoglutarate + L 2 Aminoadipate  (cytosol)

5. D Lysine2 oxoglutarate aminotransferase
   2-Oxoglutarate + D-Lysine <-> D-Glutamate + 6-Amino-2-oxohexanoate  (cytosol)
   Genes: WP_043766145.1

6. PPD2CSPp spontaneous cyclization reaction
   6-Amino-2-oxohexanoate <-> H2O + Delta1-Piperideine-2-carboxylate  (cytosol)

7. L PipecolateNADP 2 oxidoreductase, EC 1.5.1.21
   H+ + NADPH + Delta1-Piperideine-2-carboxylate -> NADP+ + L-Pipecolate  (cytosol)

8. L Pipecolateoxygen 1 6 oxidoreductase, EC 1.5.3.7
   O2 + L-Pipecolate -> H+ + Hydrogen peroxide + 2,3,4,5-Tetrahydropyridine-2-carboxylate  (cytosol)
   Genes: WP_051491745.1

9. AAPSAS, EC 1.2.1.31, 1.4.1.18
   H+ + H2O + 2,3,4,5-Tetrahydropyridine-2-carboxylate <-> L 2 Aminoadipate 6 semialdehyde  (cytosol)

10. L-aminoadipate-semialdehyde dehydrogenase (NADH), EC 1.2.1.31
   H2O + NAD+ + L 2 Aminoadipate 6 semialdehyde -> 2 H+ + NADH + L 2 Aminoadipate  (cytosol)

11. D Lysinepyruvate aminotransferase
   Pyruvate + D-Lysine <-> D-Alanine + 6-Amino-2-oxohexanoate  (cytosol)
   Genes: WP_043766145.1

12. Glutarate-semialdehyde:NAD+ oxidoreductase, EC 1.2.1.20
   H2O + NAD+ + 5-Oxopentanoate -> 2 H+ + NADH + Glutarate  (cytosol)
   Genes: WP_043771963.1 or WP_043773122.1 or WP_043773184.1

13. Glutaryl-CoA synthetase, EC 6.2.1.6
   ATP + CoA + Glutarate -> ADP + Phosphate + Glutaryl-CoA  (cytosol)
   Genes: WP_043767739.1

14. Glutaryl-CoA dehydrogenase (citosol), EC 1.3.99.7
   FAD + H+ + Glutaryl-CoA -> Crotonoyl-CoA + CO2 + FADH2  (cytosol)
   Genes: WP_043768954.1

15. Lysine racemase, EC 5.1.1.9
   L-Lysine <-> D-Lysine  (cytosol)

16. 2 Oxoadipatelipoamde 2 oxidoreductase decarboxylating and acceptor succinylating, EC 1.2.4.2
   H+ + 2 Oxoadipate + Lipoamide -> CO2 + S-Glutaryldihydrolipoamide  (cytosol)
   Genes: WP_043767745.1

17. Glutaryl CoAdihydrolipoamide S succinyltransferase, EC 2.3.1.61
   CoA + S-Glutaryldihydrolipoamide -> Dihydrolipoamide + Glutaryl-CoA  (cytosol)
   Genes: WP_043767742.1